Pathway: Biotin metabolism - Klebsiella ornithinolytica S12
KEGG pathway ron00780
Organism: Klebsiella ornithinolytica S12 (Prokaryotes > Bacteria > Enterobacteria > Klebsiella)
Projected from a reference pathway through KEGG orthologs, so not all of it need apply to this organism.
Class: Metabolism > Metabolism of cofactors and vitamins

Biotin (vitamin H or vitamin B7) is the essential cofactor of biotin-dependent carboxylases, such as pyruvate carboxylase and acetyl-CoA carboxylase. Mammals cannot synthesize biotin, while in bacteria, fungi, and plants it is synthesized from pimelate thioester through different pathways. In E. coli and many organisms, pimelate thioester is derived from malonyl-ACP. The pathway starts with the methylation to malonyl-ACP methyl ester, followed by the fatty acid chain elongation cycle to form pimeloyl-ACP methyl ester, which is then demethylated to form pimeloyl-ACP. Pimeloyl-ACP is converted to biotin through the final four steps in the biotin bicyclic ring assembly, which are conserved among biotin-producing organisms. In B. subtilis, biotin is derived from pimeloyl-ACP formed by oxidative cleavage of long-chain acyl-ACPs. Some bacteria synthesize biotin from pimeloyl-CoA derived from pimelate. Biotin is covalently attached to biotin-dependent carboxylase by biotin protein ligase, also known as holocarboxylase synthase in mammals, to form an active holocarboxylase. After degradation of the biotinylated carboxylase into biocytin, it is further degraded by biotinidase to release free biotin, which is recycled in holocarboxylase synthesis. Biotin is catabolized by beta-oxidation of the valeric acid side chain or oxidation of sulfur in the heterocyclic ring.

## Pimeloyl-ACP biosynthesis, BioC-BioH pathway, malonyl-ACP => pimeloyl-ACP (module M00572, complete in this genome)
Step 1: Malonyl-[acyl-carrier protein] => Malonyl-[acp] methyl ester. S-Adenosyl-L-methionine + Malonyl-[acyl-carrier protein] <=> S-Adenosyl-L-homocysteine + Malonyl-[acp] methyl ester (R09543, EC 2.1.1.197). Catalysed by malonyl-CoA O-methyltransferase: TE10_09735.
Step 2: Malonyl-[acp] methyl ester => 3-Ketoglutaryl-[acp] methyl ester. Malonyl-[acp] methyl ester + Malonyl-[acyl-carrier protein] <=> 3-Ketoglutaryl-[acp] methyl ester + CO2 + Acyl-carrier protein (R10115, EC 2.3.1.179, 2.3.1.41). Catalysed by 3-oxoacyl-[acyl-carrier-protein] synthase I: TE10_00825, TE10_20480; 3-oxoacyl-[acyl-carrier-protein] synthase II: TE10_00840, TE10_11360, TE10_18820.
Step 3: 3-Ketoglutaryl-[acp] methyl ester => 3-Hydroxyglutaryl-[acp] methyl ester. 3-Ketoglutaryl-[acp] methyl ester + NADPH + H+ <=> 3-Hydroxyglutaryl-[acp] methyl ester + NADP+ (R10116, EC 1.1.1.100). Catalysed by 3-oxoacyl-[acyl-carrier protein] reductase: fabG (TE10_00835), TE10_07045, fabG (TE10_11350), TE10_23175.
Step 4: 3-Hydroxyglutaryl-[acp] methyl ester => Enoylglutaryl-[acp] methyl ester. 3-Hydroxyglutaryl-[acp] methyl ester <=> Enoylglutaryl-[acp] methyl ester + H2O (R10117, EC 4.2.1.59). Catalysed by 3-hydroxyacyl-[acyl-carrier-protein] dehydratase: TE10_06710.
Step 5: Enoylglutaryl-[acp] methyl ester => Glutaryl-[acp] methyl ester. Enoylglutaryl-[acp] methyl ester + NADPH + H+ <=> Glutaryl-[acp] methyl ester + NADP+ (R10118, EC 1.3.1.10). Catalysed by enoyl-[acyl-carrier protein] reductase I: TE10_12600.
Step 6: Glutaryl-[acp] methyl ester => 3-Ketopimeloyl-[acp] methyl ester. Glutaryl-[acp] methyl ester + Malonyl-[acyl-carrier protein] <=> 3-Ketopimeloyl-[acp] methyl ester + CO2 + Acyl-carrier protein (R10119, EC 2.3.1.179, 2.3.1.41). Catalysed by 3-oxoacyl-[acyl-carrier-protein] synthase I: TE10_00825, TE10_20480; 3-oxoacyl-[acyl-carrier-protein] synthase II: TE10_00840, TE10_11360, TE10_18820.
Step 7: 3-Ketopimeloyl-[acp] methyl ester => 3-Hydroxypimeloyl-[acp] methyl ester. 3-Ketopimeloyl-[acp] methyl ester + NADPH + H+ <=> 3-Hydroxypimeloyl-[acp] methyl ester + NADP+ (R10120, EC 1.1.1.100). Catalysed by 3-oxoacyl-[acyl-carrier protein] reductase: fabG, TE10_07045, TE10_23175.
Step 8: 3-Hydroxypimeloyl-[acp] methyl ester => Enoylpimeloyl-[acp] methyl ester. 3-Hydroxypimeloyl-[acp] methyl ester <=> Enoylpimeloyl-[acp] methyl ester + H2O (R10121, EC 4.2.1.59). Catalysed by 3-hydroxyacyl-[acyl-carrier-protein] dehydratase: TE10_06710.
Step 9: Enoylpimeloyl-[acp] methyl ester => Pimeloyl-[acyl-carrier protein] methyl ester. Enoylpimeloyl-[acp] methyl ester + NADPH + H+ <=> Pimeloyl-[acyl-carrier protein] methyl ester + NADP+ (R10122, EC 1.3.1.10). Catalysed by enoyl-[acyl-carrier protein] reductase I: TE10_12600.
Step 10: Pimeloyl-[acyl-carrier protein] methyl ester => Pimeloyl-[acyl-carrier protein]. Pimeloyl-[acyl-carrier protein] methyl ester + H2O <=> Pimeloyl-[acyl-carrier protein] + Methanol (R09725, EC 3.1.1.85). Catalysed by pimeloyl-[acyl-carrier protein] methyl ester esterase: TE10_00505.

## Biotin biosynthesis, pimeloyl-ACP/CoA => biotin (module M00123, complete in this genome)
Step 1: Pimeloyl-[acyl-carrier protein] => 8-Amino-7-oxononanoate. Pimeloyl-[acyl-carrier protein] + L-Alanine <=> 8-Amino-7-oxononanoate + Acyl-carrier protein + CO2 (R10124, EC 2.3.1.47). Catalysed by 8-amino-7-oxononanoate synthase: TE10_09730.
Step 2: New starting compound: Pimeloyl-CoA => 8-Amino-7-oxononanoate. Pimeloyl-CoA + L-Alanine <=> 8-Amino-7-oxononanoate + CoA + CO2 (R03210, EC 2.3.1.47). Catalysed by 8-amino-7-oxononanoate synthase: TE10_09730.
Step 3: 8-Amino-7-oxononanoate => 7,8-Diaminononanoate. S-Adenosyl-L-methionine + 8-Amino-7-oxononanoate <=> S-Adenosyl-4-methylthio-2-oxobutanoate + 7,8-Diaminononanoate (R03231, EC 2.6.1.62). Catalysed by adenosylmethionine---8-amino-7-oxononanoate aminotransferase: TE10_09720.
Step 4: 7,8-Diaminononanoate => Dethiobiotin. ATP + 7,8-Diaminononanoate + CO2 <=> ADP + Orthophosphate + Dethiobiotin (R03182, EC 6.3.3.3). Catalysed by dethiobiotin synthetase: bioD (TE10_09740), TE10_15690.
Step 5: Dethiobiotin => Biotin. Dethiobiotin + Sulfur donor + 2 S-Adenosyl-L-methionine + 2 e- + 2 H+ <=> Biotin + 2 L-Methionine + 2 5'-Deoxyadenosine (R01078, EC 2.8.1.6). Catalysed by biotin synthase: TE10_09725.

## Further reactions
8-Amino-7-(carboxyamino)nonanoate => Dethiobiotin. 8-Amino-7-(carboxyamino)nonanoate + ATP <=> Dethiobiotin + ADP + Orthophosphate (R12934, EC 6.3.3.3). Catalysed by dethiobiotin synthetase: bioD, TE10_15690.
Biotin => Biotinyl-5'-AMP. ATP + Biotin <=> Diphosphate + Biotinyl-5'-AMP (R01074, EC 6.3.4.15). Catalysed by BirA family transcriptional regulator, biotin operon repressor / biotin---[acetyl-CoA-carboxylase] ligase: TE10_03380.
Biotinyl-5'-AMP => Holo-[carboxylase]. Biotinyl-5'-AMP + Apo-[carboxylase] <=> AMP + Holo-[carboxylase] (R05145, EC 6.3.4.15). Catalysed by BirA family transcriptional regulator, biotin operon repressor / biotin---[acetyl-CoA-carboxylase] ligase: TE10_03380.
Biotin sulfoxide => Biotin. Biotin sulfoxide + NADPH + H+ <=> Biotin + NADP+ + H2O (R10127, EC 1.-.-.-). Catalysed by biotin/methionine sulfoxide reductase: TE10_01180, TE10_09025.

## Compounds on the reference map, across all species
L-Lysine; Urea; Biotin; 7,8-Diaminononanoate; Pimeloyl-CoA; 8-Amino-7-oxononanoate; Malonyl-[acyl-carrier protein]; Biotinyl-CoA; Dethiobiotin; Pimelate; Biocytin; Biotinyl-5'-AMP; Holo-[carboxylase]; Malonyl-[acp] methyl ester; Pimeloyl-[acyl-carrier protein]; Pimeloyl-[acyl-carrier protein] methyl ester; 3-Ketoglutaryl-[acp] methyl ester; 3-Hydroxyglutaryl-[acp] methyl ester; Enoylglutaryl-[acp] methyl ester; Glutaryl-[acp] methyl ester; 3-Ketopimeloyl-[acp] methyl ester; 3-Hydroxypimeloyl-[acp] methyl ester; Enoylpimeloyl-[acp] methyl ester; Bisnorbiotin; Tetranorbiotin; Biotin sulfoxide; Biotin sulfone; Long-chain acyl-[acyl-carrier protein]; 8-Amino-7-(carboxyamino)nonanoate

## Modules complete in this genome
Biotin biosynthesis, pimeloyl-ACP/CoA => biotin (M00123)
Pimeloyl-ACP biosynthesis, BioC-BioH pathway, malonyl-ACP => pimeloyl-ACP (M00572)

## Related pathways
Fatty acid biosynthesis; Lysine degradation
